Prephenate biosynthesis in Actinomadura rudentiformis

Class: Metabolic intermediate biosynthesis. Proteins placed by automatic annotation (unreviewed entries).

Other members. Genes: aroQ (F8566_00920, A0A6H9ZB80)
